GABAergic synapse - Sciurus carolinensis (gray squirrel)
KEGG pathway ncar04727
Organism: Sciurus carolinensis (gray squirrel) (Eukaryotes > Animals > Mammals > Rodents)
Projected from a reference pathway through KEGG orthologs, so not all of it need apply to this organism.
Class: Organismal Systems > Nervous system

Interactions and regulation (reference wiring, genes placed by orthology)
- 124976160 [TRAK2] binds Gabra3 group (Gabra3, Gabra5, Gabra6, Gabra1, Gabra2, Gabra4, Gabrb3, Gabrb2, Gabrb1, Gabrd, Gabre, Gabrg3, Gabrg2, Gabrg1, Gabrp, Gabrq).
- Gabra3 group binds Plcl1.
- Gabra3 group binds Hap1.
- Gabarapl2 group (Gabarapl2, Gabarap, Gabarapl1, 124972265 [GABARAP]) binds Gabra3 group.
- Gabra3 group binds Nsf.
- 4-Aminobutanoate activates Gabbr2/Gabbr1, Gabra3 group and Gabrr1/Gabrr3/124988766 [GABRR].
- Gabbr2/Gabbr1 activates Gnai3 group (Gnai3, Gnai1, Gnai2, Gnao1, Gnb1, Gnb2, Gnb4, Gnb5, Gng3, Gng4, Gng5, Gng7, Gng8, Gng10, Gng11, Gng14, Gng12, Gngt1, Gngt2, 124961463 [GNG5], 124961876 [GNG5], 124965653 [GNG5], 124970655 [GNG10], 124975713 [GNG10]).
- Gnai3 group inhibits Adcy1 group (Adcy1, Adcy2, Adcy3, Adcy4, Adcy5, Adcy6, Adcy7, Adcy8, Adcy9) and Cacna1a/Cacna1b.
- Adcy1 group activates 3',5'-Cyclic AMP.
- 3',5'-Cyclic AMP activates Prkaca/Prkacb.
- Gabra3 group binds Gphn.
- Gnai3 group activates Kcnj6.
- Gnai3 group inhibits Cacna1a group (Cacna1a, Cacna1b, Cacna1c, Cacna1d, Cacna1f, Cacna1s).

Genes
- Gls (124979201): glutaminase kidney isoform, mitochondrial isoform X1 [K01425; EC 3.5.1.2]
- Gls2 (124982522): glutaminase liver isoform, mitochondrial isoform X1 [K01425; EC 3.5.1.2]
- Gad2 (124961042): glutamate decarboxylase 2 [K01580; EC 4.1.1.15]
- Gad1 (124979654): glutamate decarboxylase 1 [K01580; EC 4.1.1.15]
- Glul (124961581): glutamine synthetase [K01915; EC 6.3.1.2]
- Prkca (124979014): protein kinase C alpha type isoform X1 [K02677; EC 2.7.11.13]
- Cacna1a (124969155): voltage-dependent calcium channel P/Q type alpha-1A [K04344]
- Prkaca (124969119): cAMP-dependent protein kinase catalytic subunit alpha isoform X1 [K04345; EC 2.7.11.11]
- Prkacb (124985819): cAMP-dependent protein kinase catalytic subunit beta isoform X1 [K04345; EC 2.7.11.11]
- Gng14 (124969192): putative guanine nucleotide-binding protein G(I)\/G(S)\/G(O) subunit gamma-14 [K04347]
- Gng12 (124993726): guanine nucleotide-binding protein G(I)\/G(S)\/G(O) subunit gamma-12 [K04347]
- Gnao1 (124967520): guanine nucleotide-binding protein G(o) subunit alpha isoform X1 [K04534]
- Gnb1 (124976089): guanine nucleotide-binding protein G(I)\/G(S)\/G(T) subunit beta-1 [K04536]
- Gnb2 (124969987): guanine nucleotide-binding protein G(I)\/G(S)\/G(T) subunit beta-2 [K04537]
- Gnb4 (124993231): guanine nucleotide-binding protein subunit beta-4 isoform X1 [K04538]
- Gnb5 (124978030): guanine nucleotide-binding protein subunit beta-5 [K04539]
- Gng3 (124960444): guanine nucleotide-binding protein G(I)/G(S)/G(O) subunit gamma-3 [K04540]
- Gng4 (124961969): guanine nucleotide-binding protein G(I)/G(S)/G(O) subunit gamma-4 [K04541]
- 124961463: guanine nucleotide-binding protein G(I)\/G(S)\/G(O) subunit gamma-5 [K04542]
- 124961876: guanine nucleotide-binding protein G(I)\/G(S)\/G(O) subunit gamma-5-like [K04542]
- 124965653: guanine nucleotide-binding protein G(I)\/G(S)\/G(O) subunit gamma-5-like [K04542]
- Gng5 (124978139): guanine nucleotide-binding protein G(I)\/G(S)\/G(O) subunit gamma-5 [K04542]
- Gng7 (124968657): guanine nucleotide-binding protein G(I)\/G(S)\/G(O) subunit gamma-7 [K04543]
- Gng8 (124967414): guanine nucleotide-binding protein G(I)/G(S)/G(O) subunit gamma-8 [K04544]
- Gng10 (124964520): guanine nucleotide-binding protein G(I)/G(S)/G(O) subunit gamma-10 [K04545]
- 124970655: guanine nucleotide-binding protein G(I)/G(S)/G(O) subunit gamma-10 [K04545]
- 124975713: guanine nucleotide-binding protein G(I)/G(S)/G(O) subunit gamma-10 [K04545]
- Gng11 (124991054): guanine nucleotide-binding protein G(I)/G(S)/G(O) subunit gamma-11 [K04546]
- Gngt1 (124990131): guanine nucleotide-binding protein G(T) subunit gamma-T1 [K04548]
- Gngt2 (124980134): guanine nucleotide-binding protein G(I)/G(S)/G(O) subunit gamma-T2 [K04549]
- Gabbr2 (124964896): gamma-aminobutyric acid type B receptor subunit 2 [K04615]
- Gabbr1 (124988516): gamma-aminobutyric acid type B receptor subunit 1 isoform X1 [K04615]
- Gnai3 (124988012): guanine nucleotide-binding protein G(i) subunit alpha-3 [K04630]
- Gnai1 (124991078): guanine nucleotide-binding protein G(i) subunit alpha-1 [K04630]
- Gnai2 (124992673): guanine nucleotide-binding protein G(i) subunit alpha-2 [K04630]
- Hap1 (124980080): huntingtin-associated protein 1-like isoform X1 [K04647]
- Cacna1b (124964767): voltage-dependent calcium channel N type alpha-1B [K04849]
- Cacna1c (124982084): voltage-dependent calcium channel L type alpha-1C [K04850]
- Cacna1d (124968359): voltage-dependent calcium channel L type alpha-1D [K04851]
- Cacna1f (124971751): voltage-dependent calcium channel L type alpha-1F [K04853]
- Cacna1s (124961645): voltage-dependent calcium channel L type alpha-1S [K04857]
- Kcnj6 (124993028): potassium inwardly-rectifying channel subfamily J member 6 [K05000]
- Slc6a1 (124971117): sodium- and chloride-dependent GABA transporter 1 [K05034]
- Slc6a11 (124971057): sodium- and chloride-dependent GABA transporter 3 isoform X1 [K05044]
- Slc6a12 (124983528): sodium- and chloride-dependent betaine transporter isoform X1 [K05045]
- Slc6a13 (124982577): LOW QUALITY PROTEIN: sodium- and chloride-dependent GABA transporter 2-like [K05046]
- Gabra3 (124971921): LOW QUALITY PROTEIN: gamma-aminobutyric acid receptor subunit alpha-3-like [K05175]
- Gabra5 (124976923): gamma-aminobutyric acid receptor subunit alpha-5 [K05175]
- Gabra6 (124987295): LOW QUALITY PROTEIN: gamma-aminobutyric acid receptor subunit alpha-6-like [K05175]
- Gabra1 (124987552): gamma-aminobutyric acid receptor subunit alpha-1 [K05175]
- Gabra2 (124995075): LOW QUALITY PROTEIN: gamma-aminobutyric acid receptor subunit alpha-2-like [K05175]
- Gabra4 (124995083): gamma-aminobutyric acid receptor subunit alpha-4 [K05175]
- Gabrb3 (124971099): gamma-aminobutyric acid receptor subunit beta [K05181]
- Gabrb2 (124987594): gamma-aminobutyric acid receptor subunit beta [K05181]
- Gabrb1 (124994665): gamma-aminobutyric acid receptor subunit beta [K05181]
- Gabrd (124977995): gamma-aminobutyric acid receptor subunit delta [K05184]
- Gabre (124971915): gamma-aminobutyric acid receptor subunit epsilon isoform X1 [K05185]
- Gabrg3 (124976856): gamma-aminobutyric acid receptor subunit gamma-3 [K05186]
- Gabrg2 (124987599): gamma-aminobutyric acid receptor subunit gamma-2 isoform X1 [K05186]
- Gabrg1 (124995100): gamma-aminobutyric acid receptor subunit gamma-1 [K05186]
- Gabrp (124986256): gamma-aminobutyric acid receptor subunit pi isoform X1 [K05189]
- 124988766: gamma-aminobutyric acid receptor subunit rho-2 [K05190]
- Gabrr1 (124988785): gamma-aminobutyric acid receptor subunit rho-1 isoform X1 [K05190]
- Gabrr3 (124993354): gamma-aminobutyric acid receptor subunit rho-3-like [K05190]
- Gabrq (124971968): gamma-aminobutyric acid receptor subunit theta-like isoform X1 [K05192]
- Src (124977049): proto-oncogene tyrosine-protein kinase Src isoform X1 [K05704; EC 2.7.10.2]
- Nsf (124979856): vesicle-fusing ATPase [K06027; EC 3.6.4.6]
- Adcy1 (124990345): adenylate cyclase type 1 [K08041; EC 4.6.1.1]
- Adcy2 (124987010): adenylate cyclase type 2 [K08042; EC 4.6.1.1]
- Adcy3 (124962927): adenylate cyclase type 3 isoform X1 [K08043; EC 4.6.1.1]
- Adcy4 (124978229): LOW QUALITY PROTEIN: adenylate cyclase type 4-like [K08044; EC 4.6.1.1]
- Adcy5 (124992559): adenylate cyclase type 5 isoform X1 [K08045; EC 4.6.1.1]
- Adcy6 (124983776): adenylate cyclase type 6 [K08046; EC 4.6.1.1]
- Adcy7 (124966834): adenylate cyclase type 7 isoform X1 [K08047; EC 4.6.1.1]
- Adcy8 (124965096): adenylate cyclase type 8 isoform X1 [K08048; EC 4.6.1.1]
- Adcy9 (124970113): LOW QUALITY PROTEIN: adenylate cyclase type 9-like [K08049; EC 4.6.1.1]
- Gabarapl2 (124966514): gamma-aminobutyric acid receptor-associated protein-like 2 [K08341]
- 124972265: gamma-aminobutyric acid receptor-associated protein-like isoform X1 [K08341]
- Gabarap (124979597): gamma-aminobutyric acid receptor-associated protein [K08341]
- Gabarapl1 (124982440): gamma-aminobutyric acid receptor-associated protein-like 1 [K08341]
- Abat (124970187): 4-aminobutyrate aminotransferase, mitochondrial isoform X1 [K13524; EC 2.6.1.19, 2.6.1.22]
- Slc38a3 (124993360): solute carrier family 38 (sodium-coupled neutral amino acid transporter), member 3 [K13576]
- Slc38a2 (124982554): solute carrier family 38 (sodium-coupled neutral amino acid transporter), member 2 [K14207]
- Slc38a1 (124982232): solute carrier family 38 (sodium-coupled neutral amino acid transporter), member 1 [K14990]
- Slc32a1 (124977302): vesicular inhibitory amino acid transporter [K15015]
- 124976160: LOW QUALITY PROTEIN: trafficking kinesin-binding protein 2-like [K15374]
- Plcl1 (124980028): inactive phospholipase C-like protein 1 isoform X1 [K15375]
- Gphn (124976696): gephyrin isoform X1 [K15376; EC 2.10.1.1, 2.7.7.75]
- Prkcb (124970211): LOW QUALITY PROTEIN: protein kinase C beta type-like [K19662; EC 2.7.11.13]
- Prkcg (124967611): protein kinase C gamma type [K19663; EC 2.7.11.13]
- Slc12a5 (124977122): solute carrier family 12 (potassium/chloride transporter), member 5 [K23967]
